A KEGG organism pathway
Organism: Hymenobacter taeanensis (Prokaryotes > Bacteria > Bacteroidota > Hymenobacter)
Projected from a reference pathway through KEGG orthologs, so not all of it need apply to this organism.

## Reactions
* Trinitrotoluene => 4-Hydroxylamino-2,6-dinitrotoluene. Trinitrotoluene + 2 NADPH + 2 H+ <=> 4-Hydroxylamino-2,6-dinitrotoluene + 2 NADP+ + H2O (R08014, EC 1.-.-.-). Catalysed by N-ethylmaleimide reductase: HMJ29_06255.
* Trinitrotoluene => 4-Hydroxylamino-2,6-dinitrotoluene. Trinitrotoluene + 2 NADH + 2 H+ <=> 4-Hydroxylamino-2,6-dinitrotoluene + 2 NAD+ + H2O (R08017, EC 1.-.-.-). Catalysed by N-ethylmaleimide reductase: HMJ29_06255.
* Trinitrotoluene => 2-Hydroxylamino-4,6-dinitrotoluene. Trinitrotoluene + 2 NADH + 2 H+ <=> 2-Hydroxylamino-4,6-dinitrotoluene + 2 NAD+ + H2O (R08042, EC 1.-.-.-). Catalysed by N-ethylmaleimide reductase: HMJ29_06255.

Name of this pathway: Nitrotoluene degradation - Hymenobacter taeanensis
KEGG pathway hts00633
Class: Metabolism > Xenobiotics biodegradation and metabolism
